# Xylene degradation - Spirosoma taeanense
KEGG pathway stae00622
Organism: Spirosoma taeanense (Prokaryotes > Bacteria > Bacteroidota > Spirosoma)
Projected from a reference pathway through KEGG orthologs, so not all of it need apply to this organism.
Only part of this genome's gene assignments is listed here.
Class: Metabolism > Xenobiotics biodegradation and metabolism

[Reactions]
* 4-Methylcatechol => 2-Hydroxy-5-methyl-cis,cis-muconic semialdehyde. 4-Methylcatechol + Oxygen <=> 2-Hydroxy-5-methyl-cis,cis-muconic semialdehyde (R05295, EC 1.13.11.2). Catalysed by catechol 2,3-dioxygenase: HNV11_21515.
* 2,3-Dihydroxytoluene => 2-Hydroxy-6-keto-2,4-heptadienoate. 2,3-Dihydroxytoluene + Oxygen <=> 2-Hydroxy-6-keto-2,4-heptadienoate (R04089, EC 1.13.11.2). Catalysed by catechol 2,3-dioxygenase: HNV11_21515.
